# Biotin metabolism - Limosilactobacillus vaginalis
KEGG pathway lva00780
Organism: Limosilactobacillus vaginalis (Prokaryotes > Bacteria > Bacilli > Limosilactobacillus)
Genes are placed on KEGG's reference pathway by orthology. The organism may not use every step.
Class: Metabolism > Metabolism of cofactors and vitamins

Biotin (vitamin H or vitamin B7) is the essential cofactor of biotin-dependent carboxylases, such as pyruvate carboxylase and acetyl-CoA carboxylase. Mammals cannot synthesize biotin, while in bacteria, fungi, and plants it is synthesized from pimelate thioester through different pathways. In E. coli and many organisms, pimelate thioester is derived from malonyl-ACP. The pathway starts with the methylation to malonyl-ACP methyl ester, followed by the fatty acid chain elongation cycle to form pimeloyl-ACP methyl ester, which is then demethylated to form pimeloyl-ACP. Pimeloyl-ACP is converted to biotin through the final four steps in the biotin bicyclic ring assembly, which are conserved among biotin-producing organisms. In B. subtilis, biotin is derived from pimeloyl-ACP formed by oxidative cleavage of long-chain acyl-ACPs. Some bacteria synthesize biotin from pimeloyl-CoA derived from pimelate. Biotin is covalently attached to biotin-dependent carboxylase by biotin protein ligase, also known as holocarboxylase synthase in mammals, to form an active holocarboxylase. After degradation of the biotinylated carboxylase into biocytin, it is further degraded by biotinidase to release free biotin, which is recycled in holocarboxylase synthesis. Biotin is catabolized by beta-oxidation of the valeric acid side chain or oxidation of sulfur in the heterocyclic ring.

## Pimeloyl-ACP biosynthesis, BioC-BioH pathway, malonyl-ACP => pimeloyl-ACP (module M00572, partly present)
Step 1: Malonyl-[acyl-carrier protein] => Malonyl-[acp] methyl ester. Reaction R09543. No gene is listed for this step.
Step 2: Malonyl-[acp] methyl ester => 3-Ketoglutaryl-[acp] methyl ester. Malonyl-[acp] methyl ester + Malonyl-[acyl-carrier protein] <=> 3-Ketoglutaryl-[acp] methyl ester + CO2 + Acyl-carrier protein (R10115, EC 2.3.1.179). Catalysed by 3-oxoacyl-[acyl-carrier-protein] synthase II: fabF (LV515_09295).
Step 3: 3-Ketoglutaryl-[acp] methyl ester => 3-Hydroxyglutaryl-[acp] methyl ester. 3-Ketoglutaryl-[acp] methyl ester + NADPH + H+ <=> 3-Hydroxyglutaryl-[acp] methyl ester + NADP+ (R10116, EC 1.1.1.100). Catalysed by 3-oxoacyl-[acyl-carrier protein] reductase: LV515_09300.
Step 4: 3-Hydroxyglutaryl-[acp] methyl ester => Enoylglutaryl-[acp] methyl ester. 3-Hydroxyglutaryl-[acp] methyl ester <=> Enoylglutaryl-[acp] methyl ester + H2O (R10117, EC 4.2.1.59). Catalysed by 3-hydroxyacyl-[acyl-carrier-protein] dehydratase: fabZ (LV515_09285), fabZ (LV515_09325).
Step 5: Enoylglutaryl-[acp] methyl ester => Glutaryl-[acp] methyl ester. Enoylglutaryl-[acp] methyl ester + NADPH + H+ <=> Glutaryl-[acp] methyl ester + NADP+ (R10118, EC 1.3.1.10). Catalysed by enoyl-[acyl-carrier protein] reductase I: fabI (LV515_09265).
Step 6: Glutaryl-[acp] methyl ester => 3-Ketopimeloyl-[acp] methyl ester. Glutaryl-[acp] methyl ester + Malonyl-[acyl-carrier protein] <=> 3-Ketopimeloyl-[acp] methyl ester + CO2 + Acyl-carrier protein (R10119, EC 2.3.1.179). Catalysed by 3-oxoacyl-[acyl-carrier-protein] synthase II: fabF.
Step 7: 3-Ketopimeloyl-[acp] methyl ester => 3-Hydroxypimeloyl-[acp] methyl ester. 3-Ketopimeloyl-[acp] methyl ester + NADPH + H+ <=> 3-Hydroxypimeloyl-[acp] methyl ester + NADP+ (R10120, EC 1.1.1.100). Catalysed by 3-oxoacyl-[acyl-carrier protein] reductase: LV515_09300.
Step 8: 3-Hydroxypimeloyl-[acp] methyl ester => Enoylpimeloyl-[acp] methyl ester. 3-Hydroxypimeloyl-[acp] methyl ester <=> Enoylpimeloyl-[acp] methyl ester + H2O (R10121, EC 4.2.1.59). Catalysed by 3-hydroxyacyl-[acyl-carrier-protein] dehydratase: fabZ.
Step 9: Enoylpimeloyl-[acp] methyl ester => Pimeloyl-[acyl-carrier protein] methyl ester. Enoylpimeloyl-[acp] methyl ester + NADPH + H+ <=> Pimeloyl-[acyl-carrier protein] methyl ester + NADP+ (R10122, EC 1.3.1.10). Catalysed by enoyl-[acyl-carrier protein] reductase I: fabI.
Step 10: Pimeloyl-[acyl-carrier protein] methyl ester => Pimeloyl-[acyl-carrier protein]. Reaction R09725. No gene is listed for this step.

## Further reactions
* Biotin => Biotinyl-5'-AMP. ATP + Biotin <=> Diphosphate + Biotinyl-5'-AMP (R01074, EC 6.3.4.15). Catalysed by BirA family transcriptional regulator, biotin operon repressor / biotin---[acetyl-CoA-carboxylase] ligase: LV515_09260.
* Biotinyl-5'-AMP => Holo-[carboxylase]. Biotinyl-5'-AMP + Apo-[carboxylase] <=> AMP + Holo-[carboxylase] (R05145, EC 6.3.4.15). Catalysed by BirA family transcriptional regulator, biotin operon repressor / biotin---[acetyl-CoA-carboxylase] ligase: LV515_09260.
